Organism: Hordeum vulgare subsp. vulgare
Source: BarleyCyc enzyme list, placed on PMN pathways by enzyme name (computationally predicted pathway/genome database)

Reactions in order:
1. choline + dioxygen + 2 reduced ferredoxin [iron-sulfur] cluster + 2 H+ => betaine aldehyde hydrate + H2O + 2 oxidized ferredoxin [iron-sulfur] cluster (EC 1.14.15.7)
   enzyme: choline monooxygenase, encoded by HORVU.MOREX.r3.7HG0728320
2. betaine aldehyde hydrate <=> betaine aldehyde + H2O (spontaneous)
3. betaine aldehyde + NAD+ + H2O => 2 H+ + glycine betaine + NADH (EC 1.2.1.8)
   enzyme: betaine aldehyde dehydrogenase, encoded by HORVU.MOREX.r3.2HG0173750, HORVU.MOREX.r3.6HG0626440

Genes (3): HORVU.MOREX.r3.7HG0728320, HORVU.MOREX.r3.2HG0173750, HORVU.MOREX.r3.6HG0626440

This is the pathway glycine betaine biosynthesis III (plants)

Identifier: PWY1F-353
Synonyms: glycine betaine biosynthesis
Pathway class: Betaine Biosynthesis
Linked pathways: choline -> choline biosynthesis I
Evidence in the reference record: computational

Summary (from the reference record of this pathway):
General background Glycine betaine (N,N,N-trimethylglycine) is a very efficient osmolyte found in a wide range of bacteria and plants, where it is accumulated at high cytoplasmic concentrations in response to osmotic stress, to act as an osmoprotectant. In addition to its osmoprotectant activity, glycine betaine is also a potent protectant against mutagenic compounds [PMID 12730887, 15802867] and radiation-induced damage [PMID 12841603]. Glycine betaine can either be taken up directly from the environment, or synthesized. A common biosynthesis pathway for glycine betaine is from choline, utilizing a two-step pathway with betaine aldehyde as intermediate. This pathway is conserved in bacteria and plants, but shows divergence in the enzymes involved. Gram-negative bacteria, Gram-positive bacteria and higher plants all use a betaine aldehyde dehydrogenase (EC 1.2.1.8) to catalyze the conversion of betaine aldehyde to glycine betaine. The choline-to-betaine aldehyde reaction, however, is divergent: Gram-negative bacteria such as E. coli, Pseudomonas aeruginosa, and Synorhizobium meliloti utilize a choline dehydrogenase (EC 1.1.99.1) (see glycine betaine biosynthesis I (Gram-negative bacteria)), Gram-positive bacteria, such as Bacillus subtilis, use an alcohol dehydrogenase (EC 1.1.1.1) (see glycine betaine biosynthesis II (Gram-positive bacteria)), while high plants use a choline monooxygenase (EC 1.14.15.7) (this pathway). Certain Gram-positive bacteria, such as Arthrobacter pascens and Arthrobacter globiformis, as well as the fungus Cylindrocarpon didymun, use yet another enzyme to catalyze this conversion: they use a soluble choline oxidase that catalyzes both steps (see choline degradation II). There exists at least one more variation for the synthesis of glycine betaine, which is found in several halotolerant bacteria. The pathway was found in Halorhodospira halochloris (previously known as Ectothiorhodospira halochloris) and several other organisms, which synthesize glycine betaine from glycine through a series of methylation reactions [PMID 10896953] (see glycine betaine biosynthesis IV (from glycine)). However, since methylation reactions are among the most energy-consuming processes in nature (the regeneration of one active methyl group of S-adenosylmethionine costs the cell 12 ATP equivalents), it is not surprising that this pathway is less common. About this pathway Glycine betain biosynthesis in plants differs from that in bacteria and animal. Plants convert choline to betaine aldehyde by the activity of choline monooxygenase, a Rieske type iron-sulfur-containing enzyme, whereas bacteria and animals catalyze this reaction utilizing either choline dehydrogenase or choline oxidase. The two enzymes of this pathway have been characterized in plants including spinach and sugar beet. Arabidopsis is generally considered a non-glycine betaine accumulating plant [PMID 12192001], yet data suggests the endogenous glycine betaine level can be induced by cold acclimation and water stress [PMID 11378169].
